Path2Models BMID000000141339: Linoleic acid metabolism
Organism: Anolis carolinensis
3 reactions and 24 genes.
The model assigns no subsystems; reactions are grouped by the KEGG pathway of their KEGG reaction, so a group may be only a fragment of its pathway. Arrows are two-way because the pipeline did not curate directions.

- H2O + NADP(+) + 9,10-epoxy-12-cis-octadecenoate <=> H(+) + linoleate + dioxygen + NADPH in the intracellular. R07055 (EC 1.14.14.1), encoded by LOC100555955 or LOC100557851 or LOC100561693 or LOC100561903 or LOC100562097 or LOC100562499 or LOC100565059 or LOC100567522.
- H2O + NADP(+) + (+)-vernolate <=> H(+) + linoleate + dioxygen + NADPH in the intracellular. R07056 (EC 1.14.13.-, 1.14.14.1), encoded by LOC100555955 or LOC100557851 or LOC100561693 or LOC100561903 or LOC100562097 or LOC100562499 or LOC100565059 or LOC100567522.
- linoleate + 1-acylglycerophosphocholine <=> a 1,2-diacyl-sn-glycero-3-phosphocholine + H2O in the intracellular. Phosphatidylcholine 2-acylhydrolase (EC 3.1.1.4), encoded by pla2g1b or pla2g4a or pla2g4f or LOC100560615 or LOC100560813 or LOC100561010 or LOC100561608 or LOC100562197 or LOC100562400 or LOC100562853 or plb1 or pla2g12a or pla2g12b or LOC100567537 or LOC100568079 or LOC100568171.

Genes: LOC100555955, LOC100557851, LOC100561693, LOC100561903, LOC100562097, LOC100562499, LOC100565059, LOC100567522, pla2g1b, pla2g4a, pla2g4f, LOC100560615, LOC100560813, LOC100561010, LOC100561608, LOC100562197, LOC100562400, LOC100562853, plb1, pla2g12a, pla2g12b, LOC100567537, LOC100568079, LOC100568171